# Unc45a
Organism: Mus musculus (translated from human by orthology)
Evidence: text mining, prediction, high-throughput screens or automatic expansion of pathway diagrams; not curated as such by hand
Identifier: Q99KD5
Protein name: Protein unc-45 homolog A

Text-mined or predicted regulation:
Transcription factors without a cited paper, each regulates transcription of Unc45a: Cebpa, E2f4, Egr1, Ets1, Foxp1, Hnf4a, Tfap2c, Vdr [PAZAR, DoRothEA confidence D]; Creb3, Creb3l1, Klf13, Rara, Zbtb11, Znf639 [ReMap, DoRothEA confidence D]; Ctcf [ENCODE-proximal, PAZAR, DoRothEA confidence D]; Elf1, Zeb1 [ENCODE-proximal]; Stat1 [HOCOMOCO, PAZAR, DoRothEA confidence C]